Organism: Pontivivens nitratireducens. Proteins placed by automatic annotation (unreviewed entries).

Sub-pathway: S-methyl-5-thio-alpha-D-ribose 1-phosphate from S-methyl-5'-thioadenosine (phosphorylase route)
Step 1 of 1: S-methyl-5'-thioadenosine phosphorylase (EC 2.4.2.28). Genes: mtnP (G8E03_02055, A0A6G7VHS8)
  S-methyl-5'-thioadenosine + phosphate = 5-(methylsulfanyl)-alpha-D-ribose 1-phosphate + adenine [RHEA:11852]

Pathway: L-methionine biosynthesis via salvage pathway (amino-acid biosynthesis) in Pontivivens nitratireducens.
